Novobiocin biosynthesis - Flavihumibacter rivuli
KEGG pathway flv00401
Organism: Flavihumibacter rivuli (Prokaryotes > Bacteria > Bacteroidota > Flavihumibacter)
Genes are placed on KEGG's reference pathway by orthology. The organism may not use every step.
Only part of this genome's gene assignments is listed here.
Class: Metabolism > Biosynthesis of other secondary metabolites

## Reactions
- L-Tyrosine <=> 3-(4-Hydroxyphenyl)pyruvate. L-Tyrosine + 2-Oxoglutarate <=> 3-(4-Hydroxyphenyl)pyruvate + L-Glutamate (R00734, EC 2.6.1.1). Catalysed by aspartate aminotransferase: KJS94_01225, KJS94_07095, KJS94_14045.
